Pentose and glucuronate interconversion in Chitinophaga rupis

Class: Carbohydrate metabolism. Proteins placed by automatic annotation (unreviewed entries).

Member: glucuronate isomerase (EC 5.3.1.12). Genes: uxaC (SAMN04488505_106179, A0A1H8BD47)
  D-glucuronate = D-fructuronate [RHEA:13049]
  aldehydo-D-galacturonate = keto-D-tagaturonate [RHEA:27702]
Member: mannonate dehydratase (EC 4.2.1.8). Genes: uxuA (SAMN04488505_101718, A0A1H7J7F2), uxuA (SAMN04488505_107177, A0A1H8CNH9)
  D-mannonate = 2-dehydro-3-deoxy-D-gluconate + H2O [RHEA:20097]
Member: glucuronate isomerase (EC 5.3.1.12). Genes: uxaC (SAMN04488505_104495, A0A1H7YMI4)
  aldehydo-D-galacturonate = keto-D-tagaturonate [RHEA:27702]
  D-glucuronate = D-fructuronate [RHEA:13049]
